A KEGG organism pathway
Organism: Prevotella jejuni (Prokaryotes > Bacteria > Bacteroidota > Prevotella)
Derived from the reference map by orthology, which does not show that the pathway is active here.

## Reaction sequence 1
Step 1: L-Glutamine => Carbamoyl phosphate. 2 ATP + L-Glutamine + HCO3- + H2O <=> 2 ADP + Orthophosphate + L-Glutamate + Carbamoyl phosphate (R00575, EC 6.3.5.5). Catalysed by carbamoyl-phosphate synthase large subunit: CRM71_04690; carbamoyl-phosphate synthase small subunit: CRM71_04695.
Step 2: Carbamoyl phosphate => N-Carbamoyl-L-aspartate. Carbamoyl phosphate + L-Aspartate <=> Orthophosphate + N-Carbamoyl-L-aspartate (R01397, EC 2.1.3.2). Catalysed by aspartate carbamoyltransferase catalytic subunit: CRM71_10315; aspartate carbamoyltransferase regulatory subunit: CRM71_10305.
Step 3: N-Carbamoyl-L-aspartate <=> (S)-Dihydroorotate. (S)-Dihydroorotate + H2O <=> N-Carbamoyl-L-aspartate (R01993, EC 3.5.2.3). Catalysed by dihydroorotase: CRM71_05635.
Step 4: (S)-Dihydroorotate <=> Orotate. (S)-Dihydroorotate + NAD+ <=> Orotate + H+ + NADH (R01869, EC 1.3.1.14). Catalysed by dihydroorotate dehydrogenase electron transfer subunit: CRM71_05400; dihydroorotate dehydrogenase (NAD+) catalytic subunit: CRM71_05395.
Step 5: Orotate + 5-Phospho-alpha-D-ribose 1-diphosphate <=> Orotidine 5'-phosphate. Orotidine 5'-phosphate + Diphosphate <=> Orotate + 5-Phospho-alpha-D-ribose 1-diphosphate (R01870, EC 2.4.2.10). Catalysed by orotate phosphoribosyltransferase: CRM71_07460.
Step 6: Orotidine 5'-phosphate => UMP. Orotidine 5'-phosphate <=> UMP + CO2 (R00965, EC 4.1.1.23). Catalysed by orotidine-5'-phosphate decarboxylase: pyrF (CRM71_10955).

## Reaction sequence 2 (genes listed for only part of it)
Step 1: UMP <=> UDP. ATP + UMP <=> ADP + UDP (R00158, EC 2.7.4.22). Catalysed by uridylate kinase: CRM71_02335.
Step 2: UDP <=> UTP. Reaction R00156. No gene is listed for this step.
Step 3: UTP => CTP. ATP + UTP + Ammonia <=> ADP + Orthophosphate + CTP (R00571, EC 6.3.4.2). Catalysed by CTP synthase: CRM71_11390. Alternatively: ATP + UTP + L-Glutamine + H2O <=> ADP + Orthophosphate + CTP + L-Glutamate (R00573, EC 6.3.4.2). Catalysed by CTP synthase: CRM71_11390.
Step 4: CTP <=> CDP. Reaction R00570. No gene is listed for this step.

## Reaction sequence 3 (genes listed for only part of it)
Step 1: UDP => dUDP. dUDP + Thioredoxin disulfide + H2O <=> Thioredoxin + UDP (R02018, EC 1.17.4.1). Catalysed by ribonucleoside-diphosphate reductase alpha chain: CRM71_08475, CRM71_14210; ribonucleoside-diphosphate reductase beta chain: CRM71_08480.
Step 2: dUDP <=> dUTP. Reaction R02331. No gene is listed for this step.
Step 3: dUTP => dUMP. dUTP + H2O <=> dUMP + Diphosphate (R02100, EC 3.6.1.23). Catalysed by dUTP diphosphatase: CRM71_07335.
Step 4: dUMP => dTMP. dUMP + 5,10-Methylenetetrahydrofolate <=> Dihydrofolate + dTMP (R02101, EC 2.1.1.45). Catalysed by thymidylate synthase: CRM71_11040.
Step 5: dTMP => dTDP. Reaction R02094. No gene is listed for this step.
Step 6: dTDP <=> dTTP. Reaction R02093. No gene is listed for this step.

## Further reactions
  3-Oxopropanoate => 3-Hydroxypropanoate. 3-Hydroxypropanoate + NADP+ <=> 3-Oxopropanoate + NADPH + H+ (R09289, EC 1.1.1.-). Catalysed by 3-hydroxy acid dehydrogenase / malonic semialdehyde reductase: CRM71_04055.
  Uracil => UMP. UMP + Diphosphate <=> Uracil + 5-Phospho-alpha-D-ribose 1-diphosphate (R00966, EC 2.4.2.9). Catalysed by uracil phosphoribosyltransferase: CRM71_07960.
  UMP => Uridine. UMP + H2O <=> Uridine + Orthophosphate (R00963, EC 3.1.3.5). Catalysed by 5'-nucleotidase: CRM71_02125; 5'/3'-nucleotidase: CRM71_06140.
  Uridine => UMP. ATP + Uridine <=> ADP + UMP (R00964, EC 2.7.1.48). Catalysed by uridine kinase: CRM71_07885, CRM71_15000.
  Uridine => UMP. UTP + Uridine <=> UDP + UMP (R00967). Catalysed by uridine kinase: CRM71_07885, CRM71_15000.
  Uridine => UMP. GTP + Uridine <=> GDP + UMP (R00968, EC 2.7.1.48). Catalysed by uridine kinase: CRM71_07885, CRM71_15000.
  Uridine => UMP. ITP + Uridine <=> IDP + UMP (R00970). Catalysed by uridine kinase: CRM71_07885, CRM71_15000.
  Uridine <=> Uracil. Uridine + Orthophosphate <=> Uracil + alpha-D-Ribose 1-phosphate (R01876, EC 2.4.2.3). Catalysed by uridine phosphorylase: CRM71_11295.
  Uridine => UMP. dGTP + Uridine <=> dGDP + UMP (R01880). Catalysed by uridine kinase: CRM71_07885, CRM71_15000.
  Uridine => UMP. dTTP + Uridine <=> dTDP + UMP (R02097). Catalysed by uridine kinase: CRM71_07885, CRM71_15000.
  Uridine => UMP. dCTP + Uridine <=> dCDP + UMP (R02327). Catalysed by uridine kinase: CRM71_07885, CRM71_15000.
  Uridine => UMP. dUTP + Uridine <=> dUDP + UMP (R02332). Catalysed by uridine kinase: CRM71_07885, CRM71_15000.
  dUMP => Deoxyuridine. dUMP + H2O <=> Deoxyuridine + Orthophosphate (R02102, EC 3.1.3.5). Catalysed by 5'-nucleotidase: CRM71_02125; 5'/3'-nucleotidase: CRM71_06140.
  Deoxyuridine => dUMP. ATP + Deoxyuridine <=> ADP + dUMP (R02099, EC 2.7.1.21). Catalysed by thymidine kinase: CRM71_02290.
  Deoxyuridine <=> Uracil. Deoxyuridine + Orthophosphate <=> Uracil + 2-Deoxy-D-ribose 1-phosphate (R02484, EC 2.4.2.3). Catalysed by uridine phosphorylase: CRM71_11295.
  dTMP => Thymidine. dTMP + H2O <=> Thymidine + Orthophosphate (R01569, EC 3.1.3.5). Catalysed by 5'-nucleotidase: CRM71_02125; 5'/3'-nucleotidase: CRM71_06140.
  Thymidine => dTMP. ATP + Thymidine <=> ADP + dTMP (R01567, EC 2.7.1.21). Catalysed by thymidine kinase: CRM71_02290.
  dTTP => dTMP. dTTP + H2O <=> dTMP + Diphosphate (R11323, EC 3.6.1.-). Catalysed by nucleoside triphosphate pyrophosphatase: maf (CRM71_10995).
  UTP => UMP. UTP + H2O <=> UMP + Diphosphate (R00662, EC 3.6.1.-). Catalysed by nucleoside triphosphate pyrophosphatase: maf.
  UTP => dUTP. UTP + Formate <=> dUTP + CO2 + H2O (R11635, EC 1.1.98.6). Catalysed by ribonucleoside-triphosphate reductase (formate): nrdD (CRM71_04175).
  CTP => CMP. CTP + H2O <=> CMP + Diphosphate (R00515, EC 3.6.1.-). Catalysed by nucleoside triphosphate pyrophosphatase: maf.
  Cytidine => CMP. ATP + Cytidine <=> ADP + CMP (R00513, EC 2.7.1.48). Catalysed by uridine kinase: CRM71_07885, CRM71_15000.
  CMP => Cytidine. CMP + H2O <=> Cytidine + Orthophosphate (R00511, EC 3.1.3.5). Catalysed by 5'-nucleotidase: CRM71_02125; 5'/3'-nucleotidase: CRM71_06140.
  Cytidine => CMP. UTP + Cytidine <=> UDP + CMP (R00516). Catalysed by uridine kinase: CRM71_07885, CRM71_15000.
  CMP <=> CDP. ATP + CMP <=> ADP + CDP (R00512, EC 2.7.4.25). Catalysed by CMP/dCMP kinase: CRM71_12450.
  CDP => dCDP. dCDP + Thioredoxin disulfide + H2O <=> Thioredoxin + CDP (R02024, EC 1.17.4.1). Catalysed by ribonucleoside-diphosphate reductase alpha chain: CRM71_08475, CRM71_14210; ribonucleoside-diphosphate reductase beta chain: CRM71_08480.
  dCMP => dUMP. dCMP + H2O <=> dUMP + Ammonia (R01663, EC 3.5.4.12). Catalysed by dCMP deaminase: CRM71_03450.
  dCMP => Deoxycytidine. dCMP + H2O <=> Deoxycytidine + Orthophosphate (R01664, EC 3.1.3.5). Catalysed by 5'-nucleotidase: CRM71_02125; 5'/3'-nucleotidase: CRM71_06140.
  Deoxycytidine => dCMP. ATP + Deoxycytidine <=> ADP + dCMP (R01666, EC 2.7.1.74). Catalysed by deoxyadenosine/deoxycytidine kinase: CRM71_09355, CRM71_09360.
  dCMP <=> dCDP. ATP + dCMP <=> ADP + dCDP (R01665, EC 2.7.4.25). Catalysed by CMP/dCMP kinase: CRM71_12450.
  Deoxycytidine => Deoxyuridine. Deoxycytidine + H2O <=> Deoxyuridine + Ammonia (R02485, EC 3.5.4.5). Catalysed by cytidine deaminase: CRM71_08020.
  Cytidine => CMP. GTP + Cytidine <=> GDP + CMP (R00517, EC 2.7.1.48). Catalysed by uridine kinase: CRM71_07885, CRM71_15000.
  Cytidine => CMP. dATP + Cytidine <=> dADP + CMP (R01548). Catalysed by uridine kinase: CRM71_07885, CRM71_15000.
  Cytidine => Uridine. Cytidine + H2O <=> Uridine + Ammonia (R01878, EC 3.5.4.5). Catalysed by cytidine deaminase: CRM71_08020.
  Cytidine => CMP. dGTP + Cytidine <=> dGDP + CMP (R02091). Catalysed by uridine kinase: CRM71_07885, CRM71_15000.
  Cytidine => CMP. dCTP + Cytidine <=> dCDP + CMP (R02371). Catalysed by uridine kinase: CRM71_07885, CRM71_15000.
  Cytidine => CMP. dUTP + Cytidine <=> dUDP + CMP (R02372). Catalysed by uridine kinase: CRM71_07885, CRM71_15000.
  CTP => dCTP. CTP + Formate <=> dCTP + CO2 + H2O (R11636, EC 1.1.98.6). Catalysed by ribonucleoside-triphosphate reductase (formate): nrdD.
  2',3'-Cyclic UMP => 3'-UMP. 2',3'-Cyclic UMP + H2O <=> 3'-UMP (R03538, EC 3.1.4.16). Catalysed by 2',3'-cyclic-nucleotide 2'-phosphodiesterase / 3'-nucleotidase: CRM71_04500.
  3'-UMP => Uridine. 3'-UMP + H2O <=> Uridine + Orthophosphate (R01877, EC 3.1.3.6). Catalysed by 2',3'-cyclic-nucleotide 2'-phosphodiesterase / 3'-nucleotidase: CRM71_04500; 5'/3'-nucleotidase: CRM71_06140.
  2',3'-Cyclic CMP => 3'-CMP. 2',3'-Cyclic CMP + H2O <=> 3'-CMP (R03929, EC 3.1.4.16). Catalysed by 2',3'-cyclic-nucleotide 2'-phosphodiesterase / 3'-nucleotidase: CRM71_04500.
  3'-CMP => Cytidine. 3'-CMP + H2O <=> Cytidine + Orthophosphate (R02370, EC 3.1.3.6). Catalysed by 2',3'-cyclic-nucleotide 2'-phosphodiesterase / 3'-nucleotidase: CRM71_04500; 5'/3'-nucleotidase: CRM71_06140.

This pathway is Pyrimidine metabolism - Prevotella jejuni.
KEGG pathway pje00240
Class: Metabolism > Nucleotide metabolism

## Modules complete in this genome
  De novo pyrimidine biosynthesis, glutamine (+ PRPP) => UMP (M00051)
